L-homocysteine biosynthesis in Streptomyces phyllanthi

Class: Amino-acid biosynthesis. Proteins placed by automatic annotation (unreviewed entries).

Sub-pathway: L-homocysteine from S-adenosyl-L-homocysteine
Step 1 of 1: adenosylhomocysteinase (EC 3.13.2.1). Genes: ahcY (FNH04_38495, A0A5N8WDW3)
  S-adenosyl-L-homocysteine + H2O = L-homocysteine + adenosine [RHEA:21708]
